Molybdopterin biosynthesis in Drosophila busckii

Class: Cofactor biosynthesis. Proteins placed by automatic annotation (unreviewed entries).

Member: molybdopterin molybdotransferase (EC 2.10.1.1); molybdopterin adenylyltransferase (EC 2.7.7.75). Genes: Dbus_chrXg266 (A0A0M4ETV9)
  adenylyl-molybdopterin + molybdate = Mo-molybdopterin + AMP + H(+) [RHEA:35047]
  molybdopterin + ATP + H(+) = adenylyl-molybdopterin + diphosphate [RHEA:31331]
Member: cyclic pyranopterin monophosphate synthase (EC 4.6.1.17); GTP 3',8-cyclase (EC 4.1.99.22). Genes: Dbus_chr3Lg1453 (A0A0M4EZT6)
  (8S)-3',8-cyclo-7,8-dihydroguanosine 5'-triphosphate = cyclic pyranopterin phosphate + diphosphate [RHEA:49580]
  GTP + AH2 + S-adenosyl-L-methionine = (8S)-3',8-cyclo-7,8-dihydroguanosine 5'-triphosphate + 5'-deoxyadenosine + L-methionine + A + H(+) [RHEA:49576]
Other members. Genes: Dbus_chr3Rg2678 (A0A0M4EHA3)
